Base excision repair - Schizosaccharomyces pombe (fission yeast)
KEGG pathway spo03410
Organism: Schizosaccharomyces pombe (fission yeast) (Eukaryotes > Fungi > Ascomycetes > Schizosaccharomycetes)
Derived from the reference map by orthology, which does not show that the pathway is active here.
Class: Genetic Information Processing > Replication and repair

Base excision repair (BER) is the predominant DNA damage repair pathway for the processing of small base lesions, derived from oxidation and alkylation damages. BER is normally defined as DNA repair initiated by lesion-specific DNA glycosylases and completed by either of the two sub-pathways: short-patch BER where only one nucleotide is replaced and long-patch BER where 2-13 nucleotides are replaced. Each sub-pathway of BER relies on the formation of protein complexes that assemble at the site of the DNA lesion and facilitate repair in a coordinated fashion. This process of complex formation appears to provide an increase in specificity and efficiency to the BER pathway, thereby facilitating the maintenance of genome integrity by preventing the accumulation of highly toxic repair intermediates.

[Genes]
nth1 (2543510): DNA endonuclease III [K10773; EC 3.2.2.-, 4.2.99.18]
ung1 (2538855): uracil DNA N-glycosylase Ung1 [K03648; EC 3.2.2.27]
myh1 (2542727): adenine DNA glycosylase Myh1 [K03575; EC 3.2.2.31]
thp1 (2539432): uracil DNA N-glycosylase Thp1 [K20813; EC 3.2.2.29]
pnk1 (2542032): DNA kinase/phosphatase Pnk1 [K08073; EC 3.1.3.32, 2.7.1.78]
tdp1 (2539579): tyrosyl-DNA phosphodiesterase Tdp1 [K10862; EC 3.1.4.-]
hnt3 (2539198): aprataxin-like protein [K10863; EC 3.6.1.70, 3.6.1.71, 3.6.1.72]
pog1 (2539099): DNA polymerase [K02332; EC 2.7.7.7]
cdc6 (2540255): DNA polymerase delta catalytic subunit Cdc6 [K02327; EC 2.7.7.7]
cdc1 (2542083): DNA polymerase delta small subunit Cdc1 [K02328]
cdc27 (2539627): DNA polymerase delta subunit Cdc27 [K03504]
cdm1 (2540008): DNA polymerase delta subunit Cdm1 [K03505]
cdc20 (2540627): DNA polymerase epsilon catalytic subunit Pol2 [K02324; EC 2.7.7.7]
dpb2 (2541347): DNA polymerase epsilon catalytic subunit B Dpb2 [K02325; EC 2.7.7.7]
dpb4 (2540966): DNA polymerase epsilon subunit Dpb4 [K02326; EC 2.7.7.7]
pcn1 (2540020): DNA polymerase delta processivity factor [K04802]
rfc1 (2540426): DNA replication factor C complex subunit Rfc1 [K10754]
rfc2 (2541908): DNA replication factor C complex subunit Rfc2 [K10755]
rfc4 (2542790): putative DNA replication factor C complex subunit Rfc4 [K10755]
rfc3 (2541493): DNA replication factor C complex subunit Rfc3 [K10756]
rfc5 (2540215): putative DNA replication factor C complex subunit Rfc5 [K10756]
rad2 (2543164): FEN-1 endonuclease Rad2 [K04799; EC 3.1.-.-]
cdc17 (2541849): ATP-dependent DNA ligase Cdc17 [K10747; EC 6.5.1.1, 6.5.1.6, 6.5.1.7]
